Organism: Qingshengfaniella alkalisoli. Proteins placed by automatic annotation (unreviewed entries).

Sub-pathway: glutaryl-CoA from L-lysine
Step 6 of 6: dihydrolipoyllysine-residue succinyltransferase (EC 2.3.1.61). Genes: odhB (FPZ52_01315, A0A5B8I557)
  N(6)-[(R)-dihydrolipoyl]-L-lysyl-[protein] + succinyl-CoA = N(6)-[(R)-S(8)-succinyldihydrolipoyl]-L-lysyl-[protein] + CoA [RHEA:15213]

Pathway: L-lysine degradation via saccharopine pathway (amino-acid degradation) in Qingshengfaniella alkalisoli.
